A KEGG organism pathway
Organism: Burkholderia stagnalis (Prokaryotes > Bacteria > Betaproteobacteria > Burkholderia)
Projected from a reference pathway through KEGG orthologs, so not all of it need apply to this organism.

[Genes]
WT74_32235: CoA-transferase [K01796; EC 5.1.99.4]
WT74_02680: long-chain fatty acid--CoA ligase [K01897; EC 6.2.1.3]
WT74_07750: long-chain fatty acid--CoA ligase [K01897; EC 6.2.1.3]
WT74_08015: long-chain fatty acid--CoA ligase [K01897; EC 6.2.1.3]
WT74_13640: AMP-binding protein [K01897; EC 6.2.1.3]
WT74_17055: long-chain fatty acid--CoA ligase [K01897; EC 6.2.1.3]
WT74_20315: AMP-dependent synthetase [K01897; EC 6.2.1.3]
WT74_13465: isocitrate dehydrogenase [K00031; EC 1.1.1.42]
WT74_13470: isocitrate dehydrogenase [K00031; EC 1.1.1.42]
WT74_08760: hydroxymethylglutaryl-CoA lyase [K01640; EC 4.1.3.4]
WT74_15625: hydroxymethylglutaryl-CoA lyase [K01640; EC 4.1.3.4]
WT74_19195: 3-hydroxy-3-methylglutaryl-CoA lyase [K01640; EC 4.1.3.4]
WT74_00155: catalase [K03781; EC 1.11.1.6]
WT74_06400: catalase [K03781; EC 1.11.1.6]
WT74_24395: hypothetical protein [K03781; EC 1.11.1.6]
WT74_28075: catalase [K03781; EC 1.11.1.6]
WT74_13040: superoxide dismutase [K04565; EC 1.15.1.1]
WT74_13560: superoxide dismutase [K04564; EC 1.15.1.1]

The pathway described above: Peroxisome - Burkholderia stagnalis
KEGG pathway bstg04146
Class: Cellular Processes > Transport and catabolism
